Gemmobacter-aquarius (paromita98/RECONSTRUCTION-OF-GENOME-SCALE-METABOLIC-MODEL): flavonoid biosynthesis
Organism: Paragemmobacter aquarius
6 reactions.

- ATP + CoA + 4-Coumarate => PPi + H+ + AMP + 4-Coumaroyl-CoA in the cytosol. 4-Coumarate:CoA ligase (AMP-forming) (EC 6.2.1.12), no gene assigned.
- ATP + CoA + Caffeate => PPi + H+ + AMP + Caffeoyl-CoA in the cytosol. Caffeate:CoA ligase (AMP-forming) (EC 6.2.1.12), no gene assigned.
- ATP + CoA + Ferulate => PPi + H+ + AMP + Feruloyl-CoA in the cytosol. Ferulate:CoA ligase (AMP-forming) (EC 6.2.1.34), no gene assigned.
- ATP + CoA + Sinapate => PPi + H+ + AMP + Sinapoyl-CoA in the cytosol. Sinapate:CoA ligase (AMP-forming) (EC 6.2.1.12), no gene assigned.
- ATP + CoA + (E)-Cinnamate => PPi + H+ + AMP + Cinnamoyl-CoA in the cytosol. trans-Cinnamate:CoA ligase (AMP-forming) (EC 6.2.1.12), no gene assigned.
- ATP + CoA + 5-Hydroxyferulate => PPi + AMP + 5-Hydroxyferuloyl-CoA in the cytosol. 4-coumarate:CoA ligase (AMP-forming) (EC 6.2.1.12), no gene assigned.